DUMP biosynthesis in Aminicella lysinilytica

Class: Pyrimidine metabolism. Proteins placed by automatic annotation (unreviewed entries).

Sub-pathway: dUMP from dCTP (dUTP route)
Step 2 of 2: dUTP diphosphatase (EC 3.6.1.23). Genes: dut (EV211_10855, A0A4R6QA52)
  dUTP + H2O = dUMP + diphosphate + H(+) [RHEA:10248]
